One subsystem of Gut microbiome atlas model msp_0443, a genome-scale metabolic model of unclassified Parabacteroides (metagenomic species pangenome msp_0443): 3 reactions.
The model file names no subsystems; reactions are grouped by the subsystem or pathway that their identifiers have in BiGG, VMH, KEGG or MetaCyc, so a group may be only a fragment of its pathway.

1. (S)-3-Hydroxy-3-methylglutaryl-CoA acetoacetate-lyase, EC 4.1.3.4
   HMG-CoA ⇌ Acetyl-CoA + Acetoacetate  (cytosol)

2. Succinyl-CoA:3-oxo-acid CoA-transferase, EC 2.8.3.5
   Succinyl-CoA + Acetoacetate ⇌ Succinate + Acetoacetyl-CoA  (cytosol)

3. (R)-3-Hydroxybutanoate:NAD+ oxidoreductase, EC 1.1.1.30
   NAD + (R)-3-Hydroxybutanoate ⇌ NADH + H+ + Acetoacetate  (cytosol)

Subsystem: Synthesis and degradation of ketone bodies